One subsystem of EMBL GEMs Pseudomonas guineae LMG 24016, a genome-scale metabolic model of Pseudomonas guineae LMG 24016: 3 reactions and 2 genes.
The model file names no subsystems; reactions are grouped by the subsystem or pathway that their identifiers have in BiGG, VMH, KEGG or MetaCyc, so a group may be only a fragment of its pathway.

1. Glyoxalate carboligase, EC 4.1.1.47
   2 Glyoxylate + H+ → 2-Hydroxy-3-oxopropanoate + CO2  (cytosol)
   Genes: WP_090242073.1

2. Glycolate dehydrogenase (NAD), EC 1.1.1.79
   Glyoxylate + H+ + NADH → Glycolate + NAD+  (cytosol)
   Genes: WP_090242105.1

3. Glycolate dehydrogenase (NADP), EC 1.1.1.79
   Glyoxylate + H+ + NADPH → Glycolate + NADP+  (cytosol)
   Genes: WP_090242105.1

Genes: WP_090242073.1, WP_090242105.1

Subsystem: Glyoxylate Metabolism